Pyruvate Dehydrogenase Deficiency (E2) (SMP0125757)

Organism: Homo sapiens
Category: Metabolite Pathway / Disease

Description
Pyruvate Dehydrogenase (PDH) Deficiency is an X linked disease where individuals have a reduced number of functioning PDH complexes ultimately affecting the mitochondria’s energy metabolism. In a healthy individual, PDH complex catalyzes the conversion of pyruvate to acetyl coenzyme A, therefore PDH deficiency can cause the accumulation of excess pyruvate and lactic acid. PDH deficiency presents itself in a variety of ways, however since the brain obtains most of it’s energy from aerobic oxidation of glucose, all PDH deficient individuals have some degree of neurological impairment. Other symptoms range from fatal lactic acidosis in the newborns, chronic neurodegenerative conditions, brain lesions, cerebral atrophy and much more. Due to the fatal nature of the disease many with this condition do not live past childhood, however there are some that survive to adolescents and adulthood. Treatments have tried to minimize systemic lactic acid accumulation by feeding patients high fat/low carbohydrate diets. However, this does not reverse neurological structural damage already present and therefore does little to influence the end results.

Proteins
Voltage-dependent anion-selective channel protein 1 (VDAC1, P21796); Mitochondrial pyruvate carrier 1 (MPC1, Q9Y5U8); Citrate synthase, mitochondrial (CS, O75390); Isocitrate dehydrogenase [NAD] subunit alpha, mitochondrial (IDH3A, P50213); Isocitrate dehydrogenase [NAD] subunit beta, mitochondrial (IDH3B, O43837); Isocitrate dehydrogenase [NAD] subunit beta, mitochondrial (IDH3B, Q9NUZ0); Isocitrate dehydrogenase [NAD] subunit gamma, mitochondrial (IDH3G, P51553); Fumarate hydratase, mitochondrial (FH, P07954); Pyruvate carboxylase, mitochondrial (PC, P11498); Aconitate hydratase, mitochondrial (ACO2, Q99798); Malate dehydrogenase, mitochondrial (MDH2, P40926); succinate dehydrogenase

Genes in the diagram
SLC16A11, PDHA1, OGDH, SUCLG1, SUCLG2

Compounds and other labels in the diagram
4Fe-4S; Acetyl-CoA; Adenosine diphosphate; Adenosine triphosphate; Biotin; Carbon dioxide; cis-Aconitic acid; Citric acid; Coenzyme A; Coenzyme Q10; FAD; Fumaric acid; Guanosine diphosphate; Guanosine triphosphate; Hydrogen carbonate; Hydrogen Ion; Isocitric acid; L-Malic acid; Lipoamide; Magnesium; Malate ; Manganese; NAD; NADH; Oxalacetic acid; Oxoglutaric acid; Phosphate; Pyruvic acid; QH(2); Succinic acid; Succinyl-CoA; Thiamine pyrophosphate; Water

Reactions among these elements
1. FAD => FADH; catalyst: Succinate dehydrogenase (SDHA, SDHB, SDHC, SDHD)
2. Adenosine triphosphate + Pyruvic acid + Hydrogen carbonate => Adenosine diphosphate + Phosphate + Oxalacetic acid; catalyst: Pyruvate carboxylase, mitochondrial (PC)
3. NADH + Hydrogen Ion + Oxalacetic acid <= L-Malic acid + NAD; catalyst: Malate dehydrogenase, mitochondrial
4. L-Malic acid <=> Fumaric acid + Water; catalyst: Fumarate hydratase, mitochondrial (FH)
5. Oxalacetic acid => Citric acid
6. Citric acid <=> cis-Aconitic acid + Water; catalyst: Aconitate hydratase, mitochondrial (ACO2)
7. cis-Aconitic acid + Water <=> Isocitric acid; catalyst: Aconitate hydratase, mitochondrial (ACO2)
8. Isocitric acid + NAD => Oxoglutaric acid + Carbon dioxide + NADH + Hydrogen Ion; catalyst: Isocitrate dehydrogenase (IDH3A, IDH3B, IDH3G)
9. Oxoglutaric acid + NAD + Coenzyme A => Succinyl-CoA + NADH + Hydrogen Ion + Carbon dioxide; catalyst: Oxoglutarate dehydrogenase complex (DHTKD1, DLST, DLD)
10. Succinyl-CoA + Phosphate + Guanosine diphosphate <=> Succinic acid + Coenzyme A + Guanosine triphosphate; catalyst: Succinyl-CoA ligase (SUCLG1, SUCLG2)
11. Adenosine triphosphate + Succinic acid + Coenzyme A <=> Adenosine diphosphate + Phosphate + Succinyl-CoA; catalyst: Succinyl-CoA ligase
12. Succinic acid + Coenzyme Q10 + FAD <=> Fumaric acid + QH2 + FADH; catalyst: Succinate dehydrogenase (SDHA, SDHB, SDHC, SDHD)
13. Carbon dioxide + Oxoglutaric acid => Citric acid; catalyst: Aconitate hydratase, mitochondrial (ACO2)
14. Citric acid => Isocitric acid; catalyst: Aconitate hydratase, mitochondrial (ACO2)
15. Pyruvic acid + Coenzyme A + NAD => Acetyl-CoA + Carbon dioxide + NADH; catalyst: Pyruvate dehydrogenase complex (PDHA1, PDHB, DLAT, DLD)
16. Acetyl-CoA + Water + Oxalacetic acid => Citric acid + Coenzyme A; catalyst: Citrate synthase, mitochondrial (CS)

References
PMID 7853374, PMID 16746382, PMID 9765291, PMID 18502856, PMID 9325289, PMID 171557, PMID 2227443, PMID 2748588, PMID 3034892, PMID 2323578, PMID 1702713, PMID 2376596, PMID 16554811, PMID 3174635, PMID 3191998, PMID 8406489, PMID 3693355, PMID 3278312, PMID 9809442, PMID 12549038